Taurine and hypotaurine metabolism - Kwoniella dendrophila
KEGG pathway kep00430
Organism: Kwoniella dendrophila (Eukaryotes > Fungi > Basidiomycetes > Tremellomycetes)
The steps and any description are KEGG's general ones. This genome's genes are matched to them by orthology.
Class: Metabolism > Metabolism of other amino acids

## Reactions
- Acetyl phosphate <=> Acetate. ATP + Acetate <=> ADP + Acetyl phosphate (R00315, EC 2.7.2.1). Catalysed by acetate kinase: L201_003576 (91094246).
- L-Cysteate => Taurine. L-Cysteate <=> Taurine + CO2 (R01682, EC 4.1.1.15). Catalysed by glutamate decarboxylase: L201_000389 (91091061).
- L-Glutamate => 2-Oxoglutarate. L-Glutamate + NAD+ + H2O <=> 2-Oxoglutarate + Ammonia + NADH + H+ (R00243, EC 1.4.1.2). Catalysed by glutamate dehydrogenase: L201_001921 (91092593).
- Taurine => 5-L-Glutamyl-taurine. (5-L-Glutamyl)-peptide + Taurine <=> Peptide + 5-L-Glutamyl-taurine (R01687, EC 2.3.2.2). Catalysed by gamma-glutamyltranspeptidase / glutathione hydrolase: L201_001105 (91091777), L201_005141 (91095811), L201_006893 (91097562); gamma-glutamyltranspeptidase / glutathione hydrolase / leukotriene-C4 hydrolase: L201_002113 (91092785).
- 3-Sulfino-L-alanine => Hypotaurine. 3-Sulfino-L-alanine <=> Hypotaurine + CO2 (R02466, EC 4.1.1.15). Catalysed by glutamate decarboxylase: L201_000389.
- Hypotaurine => Taurine. Hypotaurine + NADPH + H+ + Oxygen <=> Taurine + NADP+ + H2O (R12959, EC 1.8.1.-). Catalysed by dimethylaniline monooxygenase (N-oxide forming) / hypotaurine monooxygenase: L201_007554 (91098222).
